One subsystem of EMBL GEMs Agrococcus baldri IAM 15147, a genome-scale metabolic model of Agrococcus baldri IAM 15147: 4 reactions and 3 genes.
The model file names no subsystems; reactions are grouped by the subsystem or pathway that their identifiers have in BiGG, VMH, KEGG or MetaCyc, so a group may be only a fragment of its pathway.

1. Betaine-aldehyde dehydrogenase, EC 1.2.1.8
   Betaine aldehyde + H2O + Nicotinamide adenine dinucleotide => Glycine betaine + 2 H+ + Nicotinamide adenine dinucleotide - reduced  (cytosol)
   Genes: WP_092914904.1 or WP_092917486.1

2. Betaine-homocysteine S-methyltransferase, EC 2.1.1.5
   Glycine betaine + L-Homocysteine => L-Methionine + N,N-Dimethylglycine  (cytosol)

3. DMGDH
   Flavin adenine dinucleotide oxidized + H2O + N,N-Dimethylglycine <=> Flavin adenine dinucleotide reduced + Formaldehyde + Sarcosine  (cytosol)

4. Glycine-cleavage complex, EC 1.4.4.2
   Glycine + H+ + Lipoylprotein => CO2 + S Aminomethyldihydrolipoylprotein  (cytosol)
   Genes: WP_092918417.1

Genes: WP_092914904.1, WP_092917486.1, WP_092918417.1

Subsystem: Glycine, serine and threonine metabolism